MapMan bin: RNA biosynthesis > DNA-dependent RNA polymerase (Pol) complexes > Pol I-V shared regulatory components > subunit 3
Species: Secale cereale
Database: MapMan bin assignment (PLAZA 5.0)
Identifier: 15.1.6.1
Parent bin: RNA biosynthesis > DNA-dependent RNA polymerase (Pol) complexes > Pol I-V shared regulatory components

Genes assigned to this bin (3):
- GWHGASIY035930
- GWHGASIY025641
- GWHGASIY035925
